Protoporphyrin-IX biosynthesis in Mycobacterium parascrofulaceum ATCC BAA-614

Class: Porphyrin-containing compound metabolism. Proteins placed by automatic annotation (unreviewed entries).

Sub-pathway: 5-aminolevulinate from L-glutamyl-tRNA(Glu)
Step 1 of 2: glutamyl-tRNA reductase (EC 1.2.1.70). Genes: hemA (HMPREF0591_3630, D5PBT6)
  (S)-4-amino-5-oxopentanoate + tRNA(Glu) + NADP(+) = L-glutamyl-tRNA(Glu) + NADPH + H(+) [RHEA:12344]
Step 2 of 2: glutamate-1-semialdehyde 2,1-aminomutase (EC 5.4.3.8). Genes: hemL (HMPREF0591_3649, D5PBV5)
  (S)-4-amino-5-oxopentanoate = 5-aminolevulinate [RHEA:14265]

Sub-pathway: coproporphyrinogen-III from 5-aminolevulinate
Step 1 of 4: porphobilinogen synthase (EC 4.2.1.24). Genes: hemB (HMPREF0591_3633, D5PBT9)
  2 5-aminolevulinate = porphobilinogen + 2 H2O + H(+) [RHEA:24064]
Step 4 of 4: uroporphyrinogen decarboxylase (EC 4.1.1.37). Genes: hemE (HMPREF0591_6419, D5PJS5)
  uroporphyrinogen III + 4 H(+) = coproporphyrinogen III + 4 CO2 [RHEA:19865]
